IMP biosynthesis via de novo pathway in Balnearium lithotrophicum

Class: Purine metabolism. Proteins placed by automatic annotation (unreviewed entries).

Sub-pathway: IMP from 5-formamido-1-(5-phospho-D-ribosyl)imidazole-4-carboxamide
Step 1 of 1: IMP cyclohydrolase (EC 3.5.4.10); phosphoribosylaminoimidazolecarboxamide formyltransferase (EC 2.1.2.3). Genes: purH (SAMN06269117_10260, A0A521AP90)
  IMP + H2O = 5-formamido-1-(5-phospho-D-ribosyl)imidazole-4-carboxamide [RHEA:18445]
  (6R)-10-formyltetrahydrofolate + 5-amino-1-(5-phospho-beta-D-ribosyl)imidazole-4-carboxamide = 5-formamido-1-(5-phospho-D-ribosyl)imidazole-4-carboxamide + (6S)-5,6,7,8-tetrahydrofolate [RHEA:22192]

Sub-pathway: N(1)-(5-phospho-D-ribosyl)glycinamide from 5-phospho-alpha-D-ribose 1-diphosphate
Step 1 of 2: amidophosphoribosyltransferase (EC 2.4.2.14). Genes: purF (SAMN06269117_10712, A0A521BR68)
  5-phospho-beta-D-ribosylamine + L-glutamate + diphosphate = 5-phospho-alpha-D-ribose 1-diphosphate + L-glutamine + H2O [RHEA:14905]
Step 2 of 2: phosphoribosylamine--glycine ligase (EC 6.3.4.13). Genes: purD (SAMN06269117_10366, A0A521B187)
  5-phospho-beta-D-ribosylamine + glycine + ATP = N(1)-(5-phospho-beta-D-ribosyl)glycinamide + ADP + phosphate + H(+) [RHEA:17453]

Sub-pathway: N(2)-formyl-N(1)-(5-phospho-D-ribosyl)glycinamide from N(1)-(5-phospho-D-ribosyl)glycinamide (10-formyl THF route)
Step 1 of 1: phosphoribosylglycinamide formyltransferase 1 (EC 2.1.2.2). Genes: purN (SAMN06269117_11147, A0A521CBV0)
  N(1)-(5-phospho-beta-D-ribosyl)glycinamide + (6R)-10-formyltetrahydrofolate = N(2)-formyl-N(1)-(5-phospho-beta-D-ribosyl)glycinamide + (6S)-5,6,7,8-tetrahydrofolate + H(+) [RHEA:15053]

Sub-pathway: N(2)-formyl-N(1)-(5-phospho-D-ribosyl)glycinamide from N(1)-(5-phospho-D-ribosyl)glycinamide (formate route)
Step 1 of 1: phosphoribosylglycinamide formyltransferase 2 (EC 6.3.1.21). Genes: purT (SAMN06269117_10575, A0A521BHB4)
  N(1)-(5-phospho-beta-D-ribosyl)glycinamide + formate + ATP = N(2)-formyl-N(1)-(5-phospho-beta-D-ribosyl)glycinamide + ADP + phosphate + H(+) [RHEA:24829]

Sub-pathway: 5-amino-1-(5-phospho-D-ribosyl)imidazole from N(2)-formyl-N(1)-(5-phospho-D-ribosyl)glycinamide
Step 1 of 2: phosphoribosylformylglycinamidine synthase (EC 6.3.5.3). Genes: purS (SAMN06269117_10198, A0A521AFL9), purL (SAMN06269117_1198, A0A521DAT8)
  N(2)-formyl-N(1)-(5-phospho-beta-D-ribosyl)glycinamide + L-glutamine + ATP + H2O = 2-formamido-N(1)-(5-O-phospho-beta-D-ribosyl)acetamidine + L-glutamate + ADP + phosphate + H(+) [RHEA:17129]
Step 1 of 2: phosphoribosylformylglycinamidine synthase (EC 6.3.5.3); glutaminase (EC 3.5.1.2). Genes: purQ (SAMN06269117_10197, A0A521AFF9)
  N(2)-formyl-N(1)-(5-phospho-beta-D-ribosyl)glycinamide + L-glutamine + ATP + H2O = 2-formamido-N(1)-(5-O-phospho-beta-D-ribosyl)acetamidine + L-glutamate + ADP + phosphate + H(+) [RHEA:17129]
  L-glutamine + H2O = L-glutamate + NH4(+) [RHEA:15889]
Step 2 of 2: phosphoribosylformylglycinamidine cyclo-ligase (EC 6.3.3.1). Genes: purM (SAMN06269117_11148, A0A521CDL5)
  2-formamido-N(1)-(5-O-phospho-beta-D-ribosyl)acetamidine + ATP = 5-amino-1-(5-phospho-beta-D-ribosyl)imidazole + ADP + phosphate + H(+) [RHEA:23032]

Sub-pathway: 5-amino-1-(5-phospho-D-ribosyl)imidazole-4-carboxylate from 5-amino-1-(5-phospho-D-ribosyl)imidazole (N5-CAIR route)
Step 2 of 2: 5-(carboxyamino)imidazole ribonucleotide mutase (EC 5.4.99.18). Genes: purE (SAMN06269117_10810, A0A521BVA4)
  5-carboxyamino-1-(5-phospho-D-ribosyl)imidazole + H(+) = 5-amino-1-(5-phospho-D-ribosyl)imidazole-4-carboxylate [RHEA:13193]

Sub-pathway: 5-amino-1-(5-phospho-D-ribosyl)imidazole-4-carboxamide from 5-amino-1-(5-phospho-D-ribosyl)imidazole-4-carboxylate
Step 1 of 2: phosphoribosylaminoimidazolesuccinocarboxamide synthase (EC 6.3.2.6). Genes: purC (SAMN06269117_10713, A0A521BR34)
  5-amino-1-(5-phospho-D-ribosyl)imidazole-4-carboxylate + L-aspartate + ATP = (2S)-2-[5-amino-1-(5-phospho-beta-D-ribosyl)imidazole-4-carboxamido]succinate + ADP + phosphate + 2 H(+) [RHEA:22628]
Step 2 of 2: adenylosuccinate lyase (EC 4.3.2.2). Genes: SAMN06269117_10570 (A0A521BH34)
  (2S)-2-[5-amino-1-(5-phospho-beta-D-ribosyl)imidazole-4-carboxamido]succinate = 5-amino-1-(5-phospho-beta-D-ribosyl)imidazole-4-carboxamide + fumarate [RHEA:23920]
  N(6)-(1,2-dicarboxyethyl)-AMP = fumarate + AMP [RHEA:16853]

Sub-pathway: formate from 10-formyl-5,6,7,8-tetrahydrofolate
Step 1 of 1: formyltetrahydrofolate deformylase (EC 3.5.1.10). Genes: purU (SAMN06269117_12028, A0A521DGN2)
  (6R)-10-formyltetrahydrofolate + H2O = (6S)-5,6,7,8-tetrahydrofolate + formate + H(+) [RHEA:19833]
